Solute transport > carrier-mediated transport > TOC superfamily > transport protein (NiCoT)
Cucumis sativus, MapMan bin assignment (MapMan store resource 536)

Identifier: 24.2.6.3
Parent bin: Solute transport > carrier-mediated transport > TOC superfamily

Genes assigned to this bin (2):
- csav3_2g016130
- csav3_7g001050
